Tricarboxylic acid cycle in Humibacillus xanthopallidus

Class: Carbohydrate metabolism. Proteins placed by automatic annotation (unreviewed entries).

Sub-pathway: (S)-malate from fumarate
Step 1 of 1: fumarate hydratase (EC 4.2.1.2). Genes: fumC (FBY41_0686, A0A543I1F7)
  (S)-malate = fumarate + H2O [RHEA:12460]

Sub-pathway: isocitrate from oxaloacetate
Step 1 of 2: citrate synthase (unknown stereospecificity) (EC 2.3.3.16); citrate (Si)-synthase (EC 2.3.3.1). Genes: FBY41_1644 (A0A543HTF1), FBY41_2220 (A0A543HV08)
  oxaloacetate + acetyl-CoA + H2O = citrate + CoA + H(+) [RHEA:16845]
Step 2 of 2: aconitate hydratase (EC 4.2.1.3). Genes: FBY41_3100 (A0A543HHG1)
  citrate = D-threo-isocitrate [RHEA:10336]

Sub-pathway: succinyl-CoA from 2-oxoglutarate (dehydrogenase route)
Step 1 of 1: dihydrolipoyllysine-residue succinyltransferase (EC 2.3.1.61); oxoglutarate dehydrogenase (succinyl-transferring) (EC 1.2.4.2). Genes: FBY41_2398 (A0A543HVH5)
  N(6)-[(R)-dihydrolipoyl]-L-lysyl-[protein] + succinyl-CoA = N(6)-[(R)-S(8)-succinyldihydrolipoyl]-L-lysyl-[protein] + CoA [RHEA:15213]
  N(6)-[(R)-lipoyl]-L-lysyl-[protein] + 2-oxoglutarate + H(+) = N(6)-[(R)-S(8)-succinyldihydrolipoyl]-L-lysyl-[protein] + CO2 [RHEA:12188]

Sub-pathway: succinate from succinyl-CoA (ligase route)
Step 1 of 1: succinate--CoA ligase (ADP-forming) (EC 6.2.1.5); succinate--CoA ligase (GDP-forming) (EC 6.2.1.4). Genes: sucC (FBY41_0414, A0A543I0C3), sucD (FBY41_0413, A0A543I0D6)
  succinate + ATP + CoA = succinyl-CoA + ADP + phosphate [RHEA:17661]
  GTP + succinate + CoA = succinyl-CoA + GDP + phosphate [RHEA:22120]

Not placed at a step:
Other members. Genes: FBY41_1643 (A0A543HTL9)
